Ribosome - Stutzerimonas frequens
KEGG pathway psed03010
Organism: Stutzerimonas frequens (Prokaryotes > Bacteria > other Gammaproteobacteria > Stutzerimonas)
Genes are placed on KEGG's reference pathway by orthology. The organism may not use every step.
Only part of this genome's gene assignments is listed here.
Class: Genetic Information Processing > Translation

Genes:
  DM292_07780: 16S ribosomal RNA [K01977]
  rrf (DM292_02385): 5S ribosomal RNA [K01985]
  rplK (DM292_15420): large subunit ribosomal protein L11 [K02867]
  DM292_15330: 50S ribosomal protein L16 [K02878]
  rplQ (DM292_15235): large subunit ribosomal protein L17 [K02879]
  rplU (DM292_14510): large subunit ribosomal protein L21 [K02888]
  DM292_02710: 50S ribosomal protein L25 [K02897]
  DM292_18585: 50S ribosomal protein L28 [K02902]
  DM292_05630: 50S ribosomal protein L32 [K02911]
  rpmG (DM292_18580): large subunit ribosomal protein L33 [K02913]
  DM292_19165: 50S ribosomal protein L34 [K02914]
  DM292_13320: 30S ribosomal protein S16 [K02959]
  DM292_15320: 30S ribosomal protein S17 [K02961]
  rpsR (DM292_00985): small subunit ribosomal protein S18 [K02963]
  rpsB (DM292_11865): small subunit ribosomal protein S2 [K02967]
